L-homoserine biosynthesis

Organism: Panicum virgatum
Source: SwitchgrassCyc enzyme list, placed on PMN pathways by enzyme name (computationally predicted pathway/genome database)

Reaction steps:
1. L-aspartate + ATP => L-aspartyl-4-phosphate + ADP (EC 2.7.2.4; ASPARTATEKIN-RXN)
   enzyme: aspartate kinase, encoded by Pavir.2NG221500, Pavir.9NG010100, Pavir.2KG250000, Pavir.5NG613300, Pavir.9KG015100, Pavir.5KG198800, Pavir.5KG747100, Pavir.2NG290600
2. L-aspartyl-4-phosphate + NADPH + H+ <=> L-aspartate 4-semialdehyde + phosphate + NADP+ (EC 1.2.1.11; ASPARTATE-SEMIALDEHYDE-DEHYDROGENASE-RXN)
   enzyme: aspartate-semialdehyde dehydrogenase, encoded by Pavir.9KG227084, Pavir.9NG045800
3. L-aspartate 4-semialdehyde + NAD(P)H + H+ => L-homoserine + NAD(P)+ (EC 1.1.1.3; HOMOSERDEHYDROG-RXN)
   enzyme: homoserine dehydrogenase, encoded by Pavir.2NG221500, Pavir.8KG010300, Pavir.6NG361200, Pavir.3NG304520, Pavir.3KG056452, Pavir.5KG198800, Pavir.8NG016400

Genes (15): Pavir.2NG221500, Pavir.9NG010100, Pavir.2KG250000, Pavir.5NG613300, Pavir.9KG015100, Pavir.5KG198800, Pavir.5KG747100, Pavir.2NG290600, Pavir.9KG227084, Pavir.9NG045800, Pavir.8KG010300, Pavir.6NG361200, Pavir.3NG304520, Pavir.3KG056452, Pavir.8NG016400

Identifier: HOMOSERSYN-PWY
Pathway class: Other Amino Acid Biosynthesis
Part of: superpathway of L-threonine biosynthesis; superpathway of L-isoleucine biosynthesis I; superpathway of L-lysine, L-threonine and L-methionine biosynthesis II
Linked pathways: L-homoserine -> L-methionine biosynthesis I -> L-threonine biosynthesis; L-homoserine -> L-threonine biosynthesis -> L-methionine biosynthesis I; L-aspartate -> L-aspartate biosynthesis
Evidence in the reference record: experimental

Summary (from the reference record of this pathway):
General Background: The amino-acid L-aspartate is central to the synthesis of several other amino-acids (see superpathway of lysine, threonine and methionine biosynthesis II), amongst those are L-threonine and L-methionine. Both of these compounds are synthesized from L-homoserine via O-phospho-L-homoserine. The pathway presented here shows the conversion of L-aspartate into O-phospho-L-homoserine. Although this pathway is composed of three catalytic steps, in bacteria and plant, the first (EC 2.7.2.4) and third (EC 1.1.1.3) of these steps are catalyzed by a multifunctional enzyme [PMID 16216875].
